Lipoate biosynthesis in Sediminibacterium TEGAF015

Genome GCF_025997995.1 (Bacteroidota); 2 of 3 orthologous groups present.

- LipA, Lipoate synthase (COG0320; EC 2.8.1.8): TEGAF0_RS01000 (WP_264899318.1, 315 aa)
  [[Fe-S] cluster scaffold protein carrying a second [4Fe-4S](2+) cluster] + N(6)-octanoyl-L-lysyl-[protein] + 2 oxidized [2Fe-2S]-[ferredoxin] + 2 S-adenosyl-L-methionine + 4 H(+) = [[Fe-S] cluster scaffold protein] + N(6)-[(R)-dihydrolipoyl]-L-lysyl-[protein] + 4 Fe(3+) + 2 hydrogen sulfide + 2 5'-deoxyadenosine + 2 L-methionine + 2 reduced [2Fe-2S]-[ferredoxin]
- LipB, Lipoate-protein ligase B (COG0321; EC 2.3.1.181): TEGAF0_RS05095 (WP_264900597.1, 238 aa)
  octanoyl-[ACP] + L-lysyl-[protein] = N(6)-octanoyl-L-lysyl-[protein] + holo-[ACP] + H(+)
Not found in this genome: LplA (COG0095)
